# Tryptophan metabolism - Simonsiella muelleri
KEGG pathway smur00380
Organism: Simonsiella muelleri (Prokaryotes > Bacteria > Betaproteobacteria > Simonsiella)
The steps and any description are KEGG's general ones. This genome's genes are matched to them by orthology.
Class: Metabolism > Amino acid metabolism

Reactions:
* 3-Hydroxyanthranilate => Cinnavalininate. 2 3-Hydroxyanthranilate + 4 Oxygen <=> Cinnavalininate + 2 Superoxide + 2 Hydrogen peroxide + 2 H+ (R02670, EC 1.11.1.6). Catalysed by catalase: BWP33_04835.
* Indole-3-acetaldehyde => Indole-3-acetate. Indole-3-acetaldehyde + NAD+ + H2O <=> Indole-3-acetate + NADH + H+ (R02678, EC 1.2.1.3). Catalysed by aldehyde dehydrogenase (NAD+): BWP33_08135.
* 2-Oxoadipate => Glutaryl-CoA. 2-Oxoadipate + CoA + NAD+ <=> Glutaryl-CoA + CO2 + NADH + H+ (R01933, EC 1.2.1.-). Catalysed by dihydrolipoyl dehydrogenase: BWP33_00705, BWP33_05915, BWP33_03400; 2-oxoglutarate dehydrogenase E2 component (dihydrolipoamide succinyltransferase): BWP33_02015.
* 5-Hydroxyindoleacetaldehyde => 5-Hydroxyindoleacetate. 5-Hydroxyindoleacetaldehyde + NAD+ + H2O <=> 5-Hydroxyindoleacetate + H+ + NADH (R04903, EC 1.2.1.3). Catalysed by aldehyde dehydrogenase (NAD+): BWP33_08135.
